Organism: Novosphingobium fuchskuhlense. Proteins placed by automatic annotation (unreviewed entries).

Member: phosphatidylglycerol--prolipoprotein diacylglyceryl transferase (EC 2.5.1.145). Genes: lgt (AQZ52_00035, A0A117UYX3), lgt (AQZ52_01255, A0A124JWR9)
  L-cysteinyl-[prolipoprotein] + a 1,2-diacyl-sn-glycero-3-phospho-(1'-sn-glycerol) = an S-1,2-diacyl-sn-glyceryl-L-cysteinyl-[prolipoprotein] + sn-glycerol 1-phosphate + H(+) [RHEA:56712]

Pathway: lipoprotein biosynthesis (diacylglyceryl transfer) (protein modification) in Novosphingobium fuchskuhlense.
